MapMan bin: Protein modification > lipidation
Species: Chara braunii
Database: MapMan bin assignment (PLAZA 5.0)
Identifier: 18.3
Parent bin: Protein modification
Child terms with annotated genes: Protein modification > lipidation > N-terminal myristoylation (1); Protein modification > lipidation > Cys-linked prenylation (4); Protein modification > lipidation > glycophosphatidylinositol (GPI) anchor addition (17)

Protein modification > lipidation > N-terminal myristoylation (1):
CBR_g20984

Protein modification > lipidation > Cys-linked prenylation (4):
CBR_g12691, CBR_g21757, CBR_g8546, CBR_g864

Protein modification > lipidation > glycophosphatidylinositol (GPI) anchor addition (17):
CBR_g39523, CBR_g8747, CBR_g23745, CBR_g17923, CBR_g38242, CBR_g44939, CBR_g21245, CBR_g31522, CBR_g25885, CBR_g41678, CBR_g12382, CBR_g46841, CBR_g41686, CBR_g46590, CBR_g4216, CBR_g49194, CBR_g12600
